Organism: Maribacter luteus. Proteins placed by automatic annotation (unreviewed entries).

Sub-pathway: GDP-L-fucose from GDP-alpha-D-mannose
Step 2 of 2: GDP-L-fucose synthase (EC 1.1.1.271). Genes: fcl (GJ691_04080, A0A6I2MJN1)
  GDP-beta-L-fucose + NADP(+) = GDP-4-dehydro-alpha-D-rhamnose + NADPH + H(+) [RHEA:18885]

Pathway: GDP-L-fucose biosynthesis via de novo pathway (nucleotide-sugar biosynthesis) in Maribacter luteus.
